Organism: Mariluticola halotolerans LMO-2, genome GCF_021611515.1 (Alphaproteobacteria); 6 of 8 orthologous groups of one pathway present.

- CysN, Sulfate adenylyltransferase large subunit (COG2895; EC 2.7.7.4): L1P08_RS06170 (WP_303619126.1, 630 aa)
- CysC, Adenylylsulfate kinase (COG0529; EC 2.7.1.25): L1P08_RS06170 (WP_303619126.1, 630 aa)
- CysH, Phosphoadenylyl sulfate (PAPS) reductase (COG0175; EC 1.8.4.8): L1P08_RS05525 (WP_303619002.1, 427 aa), L1P08_RS06175 (WP_303619127.1, 303 aa)
- CysI, Sulfite reductase beta subunit (hemoprotein) (COG0155; EC 1.8.1.2): L1P08_RS05530 (WP_303619003.1, 552 aa)
- CysE, Serine acetyltransferase (COG1045; EC 2.3.1.30): L1P08_RS05010 (WP_303618902.1, 274 aa)
- CysK, Cysteine synthase (COG0031; EC 2.5.1.47): L1P08_RS04465 (WP_303618802.1, 346 aa), L1P08_RS06180 (WP_303619128.1, 349 aa)
Not found in this genome: MET3 (COG2046), CysJ (COG0369)

Pathway or system: Cysteine biosynthesis.
